A KEGG organism pathway
Organism: Rhodospirillum rubrum ATCC 11170 (Prokaryotes > Bacteria > Alphaproteobacteria > Rhodospirillum)
Derived from the reference map by orthology, which does not show that the pathway is active here.

## Reaction sequence 1
Step 1: alpha-D-Glucose => alpha-D-Glucose 6-phosphate. ATP + alpha-D-Glucose <=> ADP + alpha-D-Glucose 6-phosphate (R01786, EC 2.7.1.2). Catalysed by glucokinase: Rru_A2486.
Step 2: alpha-D-Glucose 6-phosphate <=> D-Fructose 6-phosphate (R13199, EC 5.3.1.9). Catalysed by glucose-6-phosphate isomerase: Rru_A2947.
Step 3: D-Fructose 6-phosphate => D-Fructose 1,6-bisphosphate. ATP + D-Fructose 6-phosphate <=> ADP + D-Fructose 1,6-bisphosphate (R00756, EC 2.7.1.11). Catalysed by ATP-dependent phosphofructokinase / diphosphate-dependent phosphofructokinase: Rru_A1047, Rru_A3407.
Step 4: D-Fructose 1,6-bisphosphate <=> Glycerone phosphate + D-Glyceraldehyde 3-phosphate (R01068, EC 4.1.2.13). Catalysed by fructose-bisphosphate aldolase, class II: Rru_A0596; fructose-bisphosphate aldolase, class I: Rru_A1345, Rru_A2509.
Step 5: Glycerone phosphate <=> D-Glyceraldehyde 3-phosphate. D-Glyceraldehyde 3-phosphate <=> Glycerone phosphate (R01015, EC 5.3.1.1). Catalysed by triosephosphate isomerase (TIM): Rru_A1889.
Step 6: D-Glyceraldehyde 3-phosphate <=> 3-Phospho-D-glyceroyl phosphate. D-Glyceraldehyde 3-phosphate + Orthophosphate + NAD+ <=> 3-Phospho-D-glyceroyl phosphate + NADH + H+ (R01061, EC 1.2.1.12). Catalysed by glyceraldehyde 3-phosphate dehydrogenase (phosphorylating): Rru_A0222.
Step 7: 3-Phospho-D-glyceroyl phosphate <=> 3-Phospho-D-glycerate. ATP + 3-Phospho-D-glycerate <=> ADP + 3-Phospho-D-glyceroyl phosphate (R01512, EC 2.7.2.3). Catalysed by phosphoglycerate kinase: Rru_A0221.
Step 8: 3-Phospho-D-glycerate <=> 2-Phospho-D-glycerate. 2-Phospho-D-glycerate <=> 3-Phospho-D-glycerate (R01518, EC 5.4.2.12). Catalysed by 2,3-bisphosphoglycerate-independent phosphoglycerate mutase: Rru_A1234.
Step 9: 2-Phospho-D-glycerate <=> Phosphoenolpyruvate. 2-Phospho-D-glycerate <=> Phosphoenolpyruvate + H2O (R00658, EC 4.2.1.11). Catalysed by enolase 1/2/3: Rru_A1885.
Step 10: Phosphoenolpyruvate => Pyruvate. ATP + Pyruvate <=> ADP + Phosphoenolpyruvate (R00200, EC 2.7.1.40). Catalysed by pyruvate kinase: Rru_A2465.

## Reaction sequence 2
Step 1: Oxaloacetate => Phosphoenolpyruvate. GTP + Oxaloacetate <=> GDP + Phosphoenolpyruvate + CO2 (R00431, EC 4.1.1.32). Catalysed by phosphoenolpyruvate carboxykinase (GTP): Rru_A3419. Alternatively: ITP + Oxaloacetate <=> IDP + Phosphoenolpyruvate + CO2 (R00726, EC 4.1.1.32). Catalysed by phosphoenolpyruvate carboxykinase (GTP): Rru_A3419.
Step 2: Phosphoenolpyruvate <=> 2-Phospho-D-glycerate. Reaction R00658 (Rru_A1885), as in step 9 of reaction sequence 1.
Step 3: 2-Phospho-D-glycerate <=> 3-Phospho-D-glycerate. Reaction R01518 (Rru_A1234), as in step 8 of reaction sequence 1.
Step 4: 3-Phospho-D-glycerate <=> 3-Phospho-D-glyceroyl phosphate. Reaction R01512 (Rru_A0221), as in step 7 of reaction sequence 1.
Step 5: 3-Phospho-D-glyceroyl phosphate <=> D-Glyceraldehyde 3-phosphate. Reaction R01061 (Rru_A0222), as in step 6 of reaction sequence 1.
Step 6: D-Glyceraldehyde 3-phosphate <=> Glycerone phosphate. Reaction R01015 (Rru_A1889), as in step 5 of reaction sequence 1.
Step 7: Glycerone phosphate + D-Glyceraldehyde 3-phosphate <=> D-Fructose 1,6-bisphosphate. Reaction R01068 (Rru_A0596, Rru_A1345, Rru_A2509), as in step 4 of reaction sequence 1.
Step 8: D-Fructose 1,6-bisphosphate => D-Fructose 6-phosphate. D-Fructose 1,6-bisphosphate + H2O <=> D-Fructose 6-phosphate + Orthophosphate (R00762, EC 3.1.3.11). Catalysed by fructose-1,6-bisphosphatase I / sedoheptulose-1,7-bisphosphatase: Rru_A2403; fructose-1,6-bisphosphatase II / sedoheptulose-1,7-bisphosphatase: Rru_A2409.

## Reaction sequence 3
Step 1: Pyruvate + Thiamin diphosphate => 2-(alpha-Hydroxyethyl)thiamine diphosphate. Pyruvate + Thiamin diphosphate <=> 2-(alpha-Hydroxyethyl)thiamine diphosphate + CO2 (R00014, EC 1.2.4.1). Catalysed by pyruvate dehydrogenase E1 component subunit alpha: Rru_A1881; pyruvate dehydrogenase E1 component subunit beta: Rru_A1880.
Step 2: 2-(alpha-Hydroxyethyl)thiamine diphosphate + Enzyme N6-(lipoyl)lysine <=> [Dihydrolipoyllysine-residue acetyltransferase] S-acetyldihydrolipoyllysine + Thiamin diphosphate (R03270, EC 1.2.4.1). Catalysed by pyruvate dehydrogenase E1 component subunit alpha: Rru_A1881; pyruvate dehydrogenase E1 component subunit beta: Rru_A1880.
Step 3: [Dihydrolipoyllysine-residue acetyltransferase] S-acetyldihydrolipoyllysine <=> Acetyl-CoA + Enzyme N6-(dihydrolipoyl)lysine. Acetyl-CoA + Enzyme N6-(dihydrolipoyl)lysine <=> CoA + [Dihydrolipoyllysine-residue acetyltransferase] S-acetyldihydrolipoyllysine (R02569, EC 2.3.1.12). Catalysed by pyruvate dehydrogenase E2 component (dihydrolipoyllysine-residue acetyltransferase): Rru_A1879.
- Alternative to steps 1-3: Pyruvate => Acetyl-CoA. Pyruvate + CoA + NAD+ <=> Acetyl-CoA + CO2 + NADH + H+ (R00209, EC 1.2.1.104). Catalysed by pyruvate dehydrogenase E1 component subunit alpha: Rru_A1881; pyruvate dehydrogenase E1 component subunit beta: Rru_A1880; dihydrolipoyl dehydrogenase: Rru_A1215, Rru_A1878; pyruvate dehydrogenase E2 component (dihydrolipoyllysine-residue acetyltransferase): Rru_A1879. Alternatively: 2 Reduced ferredoxin + Acetyl-CoA + CO2 + 2 H+ <=> 2 Oxidized ferredoxin + Pyruvate + CoA (R01196, EC 1.2.7.1, 1.2.7.11). Catalysed by 2-oxoglutarate/2-oxoacid ferredoxin oxidoreductase subunit alpha: Rru_A2721; 2-oxoglutarate/2-oxoacid ferredoxin oxidoreductase subunit beta: Rru_A2722; pyruvate-ferredoxin/flavodoxin oxidoreductase: Rru_A2398. Alternatively: Pyruvate + CoA + Oxidized flavodoxin <=> Acetyl-CoA + CO2 + Reduced flavodoxin (R10866, EC 1.2.8.1). Catalysed by pyruvate-ferredoxin/flavodoxin oxidoreductase: Rru_A2398.
Step 4: Enzyme N6-(dihydrolipoyl)lysine <=> Enzyme N6-(lipoyl)lysine. Enzyme N6-(dihydrolipoyl)lysine + NAD+ <=> Enzyme N6-(lipoyl)lysine + NADH + H+ (R07618, EC 1.8.1.4). Catalysed by dihydrolipoyl dehydrogenase: Rru_A1215, Rru_A1878.

## Further reactions
- beta-D-Glucose => beta-D-Glucose 6-phosphate. ATP + beta-D-Glucose <=> ADP + beta-D-Glucose 6-phosphate (R01600, EC 2.7.1.2). Catalysed by glucokinase: Rru_A2486.
- alpha-D-Glucose 6-phosphate <=> beta-D-Glucose 6-phosphate (R02739, EC 5.3.1.9). Catalysed by glucose-6-phosphate isomerase: Rru_A2947.
- alpha-D-Glucose 6-phosphate <=> beta-D-Fructose 6-phosphate (R02740, EC 5.3.1.9). Catalysed by glucose-6-phosphate isomerase: Rru_A2947.
- D-Fructose 6-phosphate <=> D-Fructose 1,6-bisphosphate. Diphosphate + D-Fructose 6-phosphate <=> Orthophosphate + D-Fructose 1,6-bisphosphate (R00764, EC 2.7.1.90). Catalysed by ATP-dependent phosphofructokinase / diphosphate-dependent phosphofructokinase: Rru_A1047, Rru_A3407.
- Pyruvate <=> Phosphoenolpyruvate. ATP + Pyruvate + Orthophosphate <=> AMP + Phosphoenolpyruvate + Diphosphate (R00206, EC 2.7.9.1). Catalysed by pyruvate, orthophosphate dikinase: Rru_A2956.
- Acetate => Acetyl-CoA. ATP + Acetate + CoA <=> AMP + Diphosphate + Acetyl-CoA (R00235, EC 6.2.1.1). Catalysed by acetyl-CoA synthetase: Rru_A3575.
- Acetaldehyde <=> Acetate. Acetaldehyde + NADP+ + H2O <=> Acetate + NADPH + H+ (R00711, EC 1.2.1.-). Catalysed by aldehyde dehydrogenase: Rru_A0931.
- Ethanol <=> Acetaldehyde. Ethanol + NADP+ <=> Acetaldehyde + NADPH + H+ (R00746, EC 1.1.1.2). Catalysed by alcohol dehydrogenase (NADP+): Rru_A1503.
- Ethanol <=> Acetaldehyde. Ethanol + NAD+ <=> Acetaldehyde + NADH + H+ (R00754, EC 1.1.1.1). Catalysed by S-(hydroxymethyl)glutathione dehydrogenase / alcohol dehydrogenase: Rru_A3405; alcohol dehydrogenase: Rru_A0930.
- D-Glucose 1-phosphate <=> alpha-D-Glucose 6-phosphate (R00959, EC 5.4.2.2). Catalysed by phosphoglucomutase: Rru_A2115.

The pathway described above: Glycolysis / Gluconeogenesis - Rhodospirillum rubrum ATCC 11170
KEGG pathway rru00010
Class: Metabolism > Carbohydrate metabolism

## Modules complete in this genome
- Glycolysis, core module involving three-carbon compounds (M00002)
- Gluconeogenesis, oxaloacetate => fructose-6P (M00003)
- Glycolysis (Embden-Meyerhof pathway), glucose => pyruvate (M00001)
- Pyruvate oxidation, pyruvate => acetyl-CoA (M00307)
